Tyrosine, Tryptophan, and Phenylalanine Metabolism in Desulfovibrio desulfuricans ND132
Subsystem of EMBL GEMs Desulfovibrio desulfuricans ND132, a genome-scale metabolic model of Desulfovibrio desulfuricans ND132. It holds 22 reactions and 26 genes.
The model file names no subsystems; reactions are grouped by the subsystem or pathway that their identifiers have in BiGG, VMH, KEGG or MetaCyc, so a group may be only a fragment of its pathway.

- D-Erythrose 4-phosphate + H2O + Phosphoenolpyruvate → 2-Dehydro-3-deoxy-D-arabino-heptonate 7-phosphate + Phosphate in the cytosol. 3-deoxy-D-arabino-heptulosonate 7-phosphate synthetase (EC 2.5.1.54), no gene assigned.
- 2-Dehydro-3-deoxy-D-arabino-heptonate 7-phosphate → 3-Dehydroquinate + Phosphate in the cytosol. 3-dehydroquinate synthase (EC 4.2.3.4), no gene assigned.
- 3-Dehydroquinate → 3-Dehydroshikimate + H2O in the cytosol. 3-dehydroquinate dehydratase, irreversible (EC 4.2.1.10), encoded by WP_014321080.1.
- 3-Dehydroshikimate + H+ + NADPH ⇌ NADP+ + Shikimate in the cytosol. Shikimate dehydrogenase (EC 1.1.1.282), encoded by WP_014322545.1.
- ATP + Shikimate → ADP + H+ + Shikimate 5-phosphate in the cytosol. Shikimate kinase (EC 2.7.1.71), encoded by WP_014321470.1 or WP_014322335.1.
- Phosphoenolpyruvate + Shikimate 5-phosphate ⇌ 5-O-(1-Carboxyvinyl)-3-phosphoshikimate + Phosphate in the cytosol. 3-phosphoshikimate 1-carboxyvinyltransferase (EC 2.5.1.19), encoded by WP_014323827.1.
- 5-O-(1-Carboxyvinyl)-3-phosphoshikimate → Chorismate + Phosphate in the cytosol. Chorismate synthase (EC 4.2.3.5), encoded by WP_014321467.1.
- Chorismate + L-Glutamine → Anthranilate + L-Glutamate + H+ + Pyruvate in the cytosol. Anthranilate synthase (EC 4.1.3.27), encoded by WP_014323823.1 or WP_014323825.1.
- Anthranilate + 5-Phospho-alpha-D-ribose 1-diphosphate → Diphosphate + N-(5-Phospho-D-ribosyl)anthranilate in the cytosol. Anthranilate phosphoribosyltransferase (EC 2.4.2.18), encoded by WP_014323823.1 or WP_014323825.1.
- N-(5-Phospho-D-ribosyl)anthranilate → 1-(2-Carboxyphenylamino)-1-deoxy-D-ribulose 5-phosphate in the cytosol. Phosphoribosylanthranilate isomerase (irreversible) (EC 5.3.1.24), encoded by WP_014323821.1.
- 1-(2-Carboxyphenylamino)-1-deoxy-D-ribulose 5-phosphate + H+ → C'-(3-Indolyl)-glycerol 3-phosphate + CO2 + H2O in the cytosol. Indole-3-glycerol-phosphate synthase (EC 4.1.1.48), encoded by WP_014323822.1.
- C'-(3-Indolyl)-glycerol 3-phosphate + L-Serine → Glyceraldehyde 3-phosphate + H2O + L-Tryptophan in the cytosol. Tryptophan synthase (indoleglycerol phosphate) (EC 4.2.1.20), encoded by (WP_014323819.1 and WP_014323820.1) or (WP_014323819.1 and WP_014323878.1).
- C'-(3-Indolyl)-glycerol 3-phosphate → Glyceraldehyde 3-phosphate + Indole in the cytosol. Tryptophan synthase (indoleglycerol phosphate) (EC 4.2.1.20), encoded by WP_014323819.1.
- Indole + L-Serine → H2O + L-Tryptophan in the cytosol. Tryptophan synthase (indole) (EC 4.2.1.20), encoded by WP_014323820.1 or WP_014323878.1.
- 2-Oxoglutarate + L-Phenylalanine ⇌ L-Glutamate + Phenylpyruvate in the cytosol. Phenylalanine transaminase (EC 2.6.1.9), encoded by WP_014321105.1 or WP_014321224.1 or WP_014321454.1 or WP_014321693.1 or WP_014322362.1 or WP_014323245.1 or WP_014323759.1.
- 2-Oxoglutarate + L-Tyrosine ⇌ 3-(4-Hydroxyphenyl)pyruvate + L-Glutamate in the cytosol. Tyrosine transaminase (EC 2.6.1.1, 2.6.1.5, 2.6.1.57), encoded by WP_014321105.1 or WP_014321454.1 or WP_014321693.1 or WP_014322362.1 or WP_014323245.1 or WP_014323759.1.
- 3-(4-Hydroxyphenyl)pyruvate + CoA + Ferredoxin (oxidized form 4:2) ⇌ CO2 + H+ + 4 Hydroxyphenylacetyl CoA C29H42N7O18P3S + Ferredoxin (reduced form 4:2) in the cytosol. Indolepyruvate ferredoxin oxidoreductase (hydroxyphenylpyvurate), encoded by WP_014322907.1 and WP_014322908.1 and WP_014322909.1 and WP_014322910.1.
- CoA + Phenylpyruvate + Ferredoxin (oxidized form 4:2) ⇌ CO2 + H+ + Phenylacetyl-CoA + Ferredoxin (reduced form 4:2) in the cytosol. Indolepyruvate ferredoxin oxidoreductase (phenylpyvurate), encoded by WP_014322907.1 and WP_014322908.1 and WP_014322909.1 and WP_014322910.1.
- CoA + Indolepyruvate + Ferredoxin (oxidized form 4:2) ⇌ CO2 + H+ + Ferredoxin (reduced form 4:2) + S-2-(indol-3-yl)acetyl-CoA in the cytosol. Indolepyruvate ferredoxin oxidoreductase, encoded by WP_014322907.1 and WP_014322908.1 and WP_014322909.1 and WP_014322910.1.
- Chorismate → Prephenate in the cytosol. Chorismate mutase (EC 5.4.99.5), encoded by WP_014323828.1.
- NAD+ + Prephenate → 3-(4-Hydroxyphenyl)pyruvate + CO2 + NADH in the cytosol. Prephenate dehydrogenase (EC 1.3.1.12), encoded by WP_014323826.1.
- H+ + Prephenate → CO2 + H2O + Phenylpyruvate in the cytosol. Prephenate dehydratase (EC 4.2.1.91), encoded by WP_014323828.1.